Organism: Mucilaginibacter achroorhodeus. Proteins placed by automatic annotation (unreviewed entries).

Sub-pathway: L-glutamate from L-proline
Step 2 of 2: L-glutamate gamma-semialdehyde dehydrogenase (EC 1.2.1.88). Genes: pruA (FPZ42_00935, A0A563U957)
  L-glutamate 5-semialdehyde + NAD(+) + H2O = L-glutamate + NADH + 2 H(+) [RHEA:30235]

Pathway: L-proline degradation into L-glutamate (amino-acid degradation) in Mucilaginibacter achroorhodeus.
